violaxanthin, antheraxanthin and zeaxanthin interconversion

Organism: Volvox carteri
Source: VcarteriCyc enzyme list, placed on PMN pathways by enzyme name (computationally predicted pathway/genome database)

Reaction steps:
1. H+ + antheraxanthin + L-ascorbate => zeaxanthin + dehydroascorbate + H2O (EC 1.10.99.3; RXN-7985)
   enzyme: violaxanthin de-epoxidase, encoded by Vocar.0033s0142
   follows step 2
2. zeaxanthin + 2 reduced ferredoxin [iron-sulfur] cluster + 2 H+ + dioxygen => antheraxanthin + 2 oxidized ferredoxin [iron-sulfur] cluster + H2O (EC 1.14.13.90; RXN-7978)
   enzyme: zeaxanthin epoxidase, encoded by Vocar.0004s0501, Vocar.0024s0086
3. H+ + violaxanthin + L-ascorbate => antheraxanthin + dehydroascorbate + H2O (EC 1.10.99.3; RXN-7984)
   enzyme: violaxanthin de-epoxidase, encoded by Vocar.0033s0142
   follows step 4
4. antheraxanthin + 2 reduced ferredoxin [iron-sulfur] cluster + 2 H+ + dioxygen => violaxanthin + 2 oxidized ferredoxin [iron-sulfur] cluster + H2O (EC 1.14.13.90; RXN-7979)
   enzyme: antheraxanthin epoxidase, encoded by Vocar.0004s0501, Vocar.0024s0086
   follows step 2

Genes (3): Vocar.0033s0142, Vocar.0004s0501, Vocar.0024s0086

Identifier: PWY-5945
Synonyms: xanthophyll cycle; VAZ cycle; violaxanthin, antheraxanthin and zeaxanthin cycle
Pathway class: C40 Carotenoid Biosynthesis; Metabolite Interconversion
Part of: superpathway of carotenoid biosynthesis in plants
Evidence in the reference record: computational, experimental
References: PMID 12237386

Summary (from the reference record of this pathway):
General information: Carotenoids with cyclic ends are integral constituents of plants, algae and cyanobacteria photosynthetic reaction centers. Animals, including humans, cannot synthesize carotenoids, although they are an essential source of retinoids and vitamin A. These isoprenoids pigments are lipid-soluble and are involved in a variety of functions including: protection against photooxidative stress through energy-dissipation of excess light absorbed by the antenna pigments; light-harvest for photosynthesis; the prominent lutein, as well as zeaxanthin, are involved in the reduction of cataract and macular degeneration; others are exploited as coloring agents in flowers and fruits to attract pollinators (and in industry as food colorant) and agents of seed dispersal; finally they are precursors for the plant growth hormone abscisic acid and vitamin A (for a succinct review of the applications of carotenoids, see [PMID 15012246]). Carotenoids are C40 isoprenoids which consist of eight isoprene units and can be divided in two major groups: carotene and xanthophylls. Carotenes are linear or cyclized hydrocarbons such as lycopene, α-carotene and β-carotene. Xanthophylls are oxygenated derivatives (epoxy, keto or hydroxyl groups) of carotenes; for example: lutein, zeaxanthin. The carotenoid composition varies from species to species; the concentration and composition of xanthophylls are affected by light intensity and the accumulation of specific carotenoids in fruit and flower chromoplasts is a highly, developmentally regulated process [PMID 12232210, 8485401]. Important carotenoids variations are observed during fruit ripening (for review, see [PMID 10205893]). Higher plant chloroplasts typically accumulate lutein, β-carotene, violaxanthin and neoxanthin in the thylakoid membrane-bound photosystems [PMID 1885603]. β-Carotene is generally found in the reaction center where it plays a critical photoprotective role by quenching triplet chlorophyll and singlet oxygen, and can undergo rapid degradation during photooxidation. Adjacent to the reaction centers, in the core complex proteins, β-carotene and lutein can be found [PMID 1885603, 8444169]. Finally, the surrounding antenna complexes contain xanthophylls (lutein, violaxanthin and neoxanthin) [PMID 1885603, 8444169]. In the chromoplasts of ripening fruits and flower petals, and in the chloroplasts of senescing leaves, the carotenoids are found in membranes or in oil bodies or other structures within the stroma. This pathway: The epoxidation reaction of the xanthophyll cycle consists of the conversion of zeaxanthin to antheraxanthin and violaxanthin and is carried out by the zeaxanthin epoxidase. The isolated cDNA for this enzyme from tobacco was used to identify potential epoxidases of other plants. It has been demonstrated that in Arabidopsis plants defective in osmotic stress-regulated gene induction the LOS6/ABA1 gene encodes a zeaxanthin epoxidase that functions in ABA biosynthesis [PMID 11779861].
